Exopolysaccharide biosynthesis - Alteromonas australica H 17
KEGG pathway aal00543
Organism: Alteromonas australica H 17 (Prokaryotes > Bacteria > other Gammaproteobacteria > Alteromonas)
Derived from the reference map by orthology, which does not show that the pathway is active here.
Class: Metabolism > Glycan biosynthesis and metabolism

[Genes]
* EP13_07495: capsular biosynthesis protein [K03606; EC 2.7.8.31]
* EP13_08055: capsular biosynthesis protein [K03606; EC 2.7.8.31]
* EP13_08130: hypothetical protein [K16703; EC 2.4.-.-]
* EP13_04645: UDP-phosphate alpha-N-acetylglucosaminyl 1-phosphate transferase [K02851; EC 2.7.8.33, 2.7.8.35]
* cysE (EP13_00995): serine acetyltransferase [K00640; EC 2.3.1.30]
* EP13_13020: serine acetyltransferase [K00640; EC 2.3.1.30]
